# Sphingolipid metabolism - Vibrio paracholerae
KEGG pathway vpl00600
Organism: Vibrio paracholerae (Prokaryotes > Bacteria > other Gammaproteobacteria > Vibrio)
Genes are placed on KEGG's reference pathway by orthology. The organism may not use every step.
Class: Metabolism > Lipid metabolism

Reactions:
Digalactosylceramide => Galactosylceramide. Digalactosylceramide + H2O <=> Galactosylceramide + D-Galactose (R04019, EC 3.2.1.22). Catalysed by alpha-galactosidase: rafA (SA104470976_01423).
Lactosylceramide => Glucosylceramide. Lactosylceramide + H2O <=> Glucosylceramide + D-Galactose (R03355, EC 3.2.1.23). Catalysed by beta-galactosidase: lacZ (SA104470976_00484).
Gangliotriaosylceramide-II3 sulfate => Lactosylceramide sulfate. Gangliotriaosylceramide-II3 sulfate + H2O <=> Lactosylceramide sulfate + N-Acetyl-D-galactosamine (R12963, EC 3.2.1.52). Catalysed by hexosaminidase: chb (SA104470976_00593), exo_I (SA104470976_02115).
Globoside => alpha-D-Galactosyl-(1->4)-beta-D-galactosyl-(1->4)-beta-D-glucosyl-(1<->1)-ceramide. alpha-D-Galactosyl-(1->4)-beta-D-galactosyl-(1->4)-beta-D-glucosyl-(1<->1)-ceramide + N-Acetyl-D-galactosamine <=> Globoside + H2O (R04184, EC 3.2.1.52). Catalysed by hexosaminidase: chb, exo_I.
alpha-D-Galactosyl-(1->4)-beta-D-galactosyl-(1->4)-beta-D-glucosyl-(1<->1)-ceramide => Lactosylceramide. alpha-D-Galactosyl-(1->4)-beta-D-galactosyl-(1->4)-beta-D-glucosyl-(1<->1)-ceramide + H2O <=> D-Galactose + Lactosylceramide (R03618, EC 3.2.1.22). Catalysed by alpha-galactosidase: rafA.
N-Acetyl-D-galactosaminyl-(N-acetylneuraminyl)-D-galactosyl-D-glucosylceramide => GM3. N-Acetyl-D-galactosaminyl-(N-acetylneuraminyl)-D-galactosyl-D-glucosylceramide + H2O <=> GM3 + N-Acetyl-D-galactosamine (R04586, EC 3.2.1.52). Catalysed by hexosaminidase: chb, exo_I.
GA2 => Lactosylceramide. GA2 + H2O <=> Lactosylceramide + N-Acetyl-D-galactosamine (R03492, EC 3.2.1.52). Catalysed by hexosaminidase: chb, exo_I.
